ZNF675: predicted functional interactions
Reactome functional interaction network. Organism: Homo sapiens.

- ZNF675 has a predicted functional interaction (classifier score) with ZNF91 (0.89).